A KEGG organism pathway
Organism: Legionella lansingensis (Prokaryotes > Bacteria > other Gammaproteobacteria > Legionella)
Genes are placed on KEGG's reference pathway by orthology. The organism may not use every step.

Reaction sequence 1:
1) Acetyl-[acyl-carrier protein] + Malonyl-[acyl-carrier protein] => Acetoacetyl-[acp]. Acetyl-[acyl-carrier protein] + Malonyl-[acyl-carrier protein] <=> Acetoacetyl-[acp] + CO2 + Acyl-carrier protein (R04355, EC 2.3.1.179, 2.3.1.41). Catalysed by 3-oxoacyl-[acyl-carrier-protein] synthase I: fabFn (44548918_00270); 3-oxoacyl-[acyl-carrier-protein] synthase II: fabB_1 (44548918_00101), fabFc (44548918_00269), fabB_2 (44548918_01352).
2) Acetoacetyl-[acp] <=> (3R)-3-Hydroxybutanoyl-[acyl-carrier protein]. (3R)-3-Hydroxybutanoyl-[acyl-carrier protein] + NADP+ <=> Acetoacetyl-[acp] + NADPH + H+ (R04533, EC 1.1.1.100). Catalysed by 3-oxoacyl-[acyl-carrier protein] reductase: fabG_5 (44548918_01350).
3) (3R)-3-Hydroxybutanoyl-[acyl-carrier protein] <=> But-2-enoyl-[acyl-carrier protein]. (3R)-3-Hydroxybutanoyl-[acyl-carrier protein] <=> But-2-enoyl-[acyl-carrier protein] + H2O (R04428, EC 4.2.1.59). Catalysed by 3-hydroxyacyl-[acyl-carrier-protein] dehydratase: fabZ (44548918_00484).
4) But-2-enoyl-[acyl-carrier protein] <=> Butyryl-[acp]. Butyryl-[acp] + NAD+ <=> But-2-enoyl-[acyl-carrier protein] + NADH + H+ (R04429, EC 1.3.1.9). Catalysed by enoyl-[acyl-carrier protein] reductase I: fabI (44548918_00611). Alternatively: Butyryl-[acp] + NADP+ <=> But-2-enoyl-[acyl-carrier protein] + NADPH + H+ (R04430, EC 1.3.1.10, 1.3.1.104). Catalysed by enoyl-[acyl-carrier protein] reductase I: fabI; enoyl-[acyl-carrier protein] reductase III: fabL (44548918_00264).
5) Butyryl-[acp] + Malonyl-[acyl-carrier protein] => 3-Oxohexanoyl-[acp]. Butyryl-[acp] + Malonyl-[acyl-carrier protein] <=> 3-Oxohexanoyl-[acp] + CO2 + Acyl-carrier protein (R04952, EC 2.3.1.179, 2.3.1.41). Catalysed by 3-oxoacyl-[acyl-carrier-protein] synthase I: fabFn; 3-oxoacyl-[acyl-carrier-protein] synthase II: fabB_1, fabFc, fabB_2.
6) 3-Oxohexanoyl-[acp] <=> (3R)-3-Hydroxyhexanoyl-[acyl-carrier protein]. (3R)-3-Hydroxyhexanoyl-[acyl-carrier protein] + NADP+ <=> 3-Oxohexanoyl-[acp] + NADPH + H+ (R04953, EC 1.1.1.100). Catalysed by 3-oxoacyl-[acyl-carrier protein] reductase: fabG_5.
7) (3R)-3-Hydroxyhexanoyl-[acyl-carrier protein] <=> trans-Hex-2-enoyl-[acp]. (3R)-3-Hydroxyhexanoyl-[acyl-carrier protein] <=> trans-Hex-2-enoyl-[acp] + H2O (R04954, EC 4.2.1.59). Catalysed by 3-hydroxyacyl-[acyl-carrier-protein] dehydratase: fabZ.
8) trans-Hex-2-enoyl-[acp] <=> Hexanoyl-[acp]. Hexanoyl-[acp] + NAD+ <=> trans-Hex-2-enoyl-[acp] + NADH + H+ (R04955, EC 1.3.1.9). Catalysed by enoyl-[acyl-carrier protein] reductase I: fabI. Alternatively: Hexanoyl-[acp] + NADP+ <=> trans-Hex-2-enoyl-[acp] + NADPH + H+ (R04956, EC 1.3.1.10, 1.3.1.104). Catalysed by enoyl-[acyl-carrier protein] reductase I: fabI; enoyl-[acyl-carrier protein] reductase III: fabL.
9) Hexanoyl-[acp] + Malonyl-[acyl-carrier protein] => 3-Oxooctanoyl-[acp]. Hexanoyl-[acp] + Malonyl-[acyl-carrier protein] <=> 3-Oxooctanoyl-[acp] + CO2 + Acyl-carrier protein (R04957, EC 2.3.1.179, 2.3.1.41). Catalysed by 3-oxoacyl-[acyl-carrier-protein] synthase I: fabFn; 3-oxoacyl-[acyl-carrier-protein] synthase II: fabB_1, fabFc, fabB_2.
10) 3-Oxooctanoyl-[acp] <=> (3R)-3-Hydroxyoctanoyl-[acyl-carrier protein]. (3R)-3-Hydroxyoctanoyl-[acyl-carrier protein] + NADP+ <=> 3-Oxooctanoyl-[acp] + NADPH + H+ (R04536, EC 1.1.1.100). Catalysed by 3-oxoacyl-[acyl-carrier protein] reductase: fabG_5.
11) (3R)-3-Hydroxyoctanoyl-[acyl-carrier protein] <=> trans-Oct-2-enoyl-[acp]. (3R)-3-Hydroxyoctanoyl-[acyl-carrier protein] <=> trans-Oct-2-enoyl-[acp] + H2O (R04537, EC 4.2.1.59). Catalysed by 3-hydroxyacyl-[acyl-carrier-protein] dehydratase: fabZ.
12) trans-Oct-2-enoyl-[acp] <=> Octanoyl-[acp]. Octanoyl-[acp] + NAD+ <=> trans-Oct-2-enoyl-[acp] + NADH + H+ (R04958, EC 1.3.1.9). Catalysed by enoyl-[acyl-carrier protein] reductase I: fabI. Alternatively: Octanoyl-[acp] + NADP+ <=> trans-Oct-2-enoyl-[acp] + NADPH + H+ (R04959, EC 1.3.1.10, 1.3.1.104). Catalysed by enoyl-[acyl-carrier protein] reductase I: fabI; enoyl-[acyl-carrier protein] reductase III: fabL.
13) Octanoyl-[acp] + Malonyl-[acyl-carrier protein] => 3-Oxodecanoyl-[acp]. Octanoyl-[acp] + Malonyl-[acyl-carrier protein] <=> 3-Oxodecanoyl-[acp] + CO2 + Acyl-carrier protein (R04960, EC 2.3.1.179, 2.3.1.41). Catalysed by 3-oxoacyl-[acyl-carrier-protein] synthase I: fabFn; 3-oxoacyl-[acyl-carrier-protein] synthase II: fabB_1, fabFc, fabB_2.
14) 3-Oxodecanoyl-[acp] <=> (3R)-3-Hydroxydecanoyl-[acyl-carrier protein]. (3R)-3-Hydroxydecanoyl-[acyl-carrier protein] + NADP+ <=> 3-Oxodecanoyl-[acp] + NADPH (R04534, EC 1.1.1.100). Catalysed by 3-oxoacyl-[acyl-carrier protein] reductase: fabG_5.
15) (3R)-3-Hydroxydecanoyl-[acyl-carrier protein] <=> trans-Dec-2-enoyl-[acp]. (3R)-3-Hydroxydecanoyl-[acyl-carrier protein] <=> trans-Dec-2-enoyl-[acp] + H2O (R04535, EC 4.2.1.59). Catalysed by 3-hydroxyacyl-[acyl-carrier-protein] dehydratase: fabZ.
16) trans-Dec-2-enoyl-[acp] <=> Decanoyl-[acp]. Decanoyl-[acp] + NAD+ <=> trans-Dec-2-enoyl-[acp] + NADH + H+ (R04961, EC 1.3.1.9). Catalysed by enoyl-[acyl-carrier protein] reductase I: fabI. Alternatively: Decanoyl-[acp] + NADP+ <=> trans-Dec-2-enoyl-[acp] + NADPH + H+ (R04962, EC 1.3.1.10, 1.3.1.104). Catalysed by enoyl-[acyl-carrier protein] reductase I: fabI; enoyl-[acyl-carrier protein] reductase III: fabL.
17) Decanoyl-[acp] + Malonyl-[acyl-carrier protein] => 3-Oxododecanoyl-[acp]. Decanoyl-[acp] + Malonyl-[acyl-carrier protein] <=> 3-Oxododecanoyl-[acp] + CO2 + Acyl-carrier protein (R04963, EC 2.3.1.179, 2.3.1.41). Catalysed by 3-oxoacyl-[acyl-carrier-protein] synthase I: fabFn; 3-oxoacyl-[acyl-carrier-protein] synthase II: fabB_1, fabFc, fabB_2.
18) 3-Oxododecanoyl-[acp] <=> (3R)-3-Hydroxydodecanoyl-[acyl-carrier protein]. (3R)-3-Hydroxydodecanoyl-[acyl-carrier protein] + NADP+ <=> 3-Oxododecanoyl-[acp] + NADPH + H+ (R04964, EC 1.1.1.100). Catalysed by 3-oxoacyl-[acyl-carrier protein] reductase: fabG_5.
19) (3R)-3-Hydroxydodecanoyl-[acyl-carrier protein] <=> trans-Dodec-2-enoyl-[acp]. (3R)-3-Hydroxydodecanoyl-[acyl-carrier protein] <=> trans-Dodec-2-enoyl-[acp] + H2O (R04965, EC 4.2.1.59). Catalysed by 3-hydroxyacyl-[acyl-carrier-protein] dehydratase: fabZ.
20) trans-Dodec-2-enoyl-[acp] <=> Dodecanoyl-[acyl-carrier protein]. Dodecanoyl-[acyl-carrier protein] + NAD+ <=> trans-Dodec-2-enoyl-[acp] + NADH + H+ (R04724, EC 1.3.1.9). Catalysed by enoyl-[acyl-carrier protein] reductase I: fabI. Alternatively: Dodecanoyl-[acyl-carrier protein] + NADP+ <=> trans-Dodec-2-enoyl-[acp] + NADPH + H+ (R04725, EC 1.3.1.10, 1.3.1.104). Catalysed by enoyl-[acyl-carrier protein] reductase I: fabI; enoyl-[acyl-carrier protein] reductase III: fabL.
21) Dodecanoyl-[acyl-carrier protein] + Malonyl-[acyl-carrier protein] => 3-Oxotetradecanoyl-[acp]. Dodecanoyl-[acyl-carrier protein] + Malonyl-[acyl-carrier protein] <=> 3-Oxotetradecanoyl-[acp] + CO2 + Acyl-carrier protein (R04726, EC 2.3.1.179, 2.3.1.41). Catalysed by 3-oxoacyl-[acyl-carrier-protein] synthase I: fabFn; 3-oxoacyl-[acyl-carrier-protein] synthase II: fabB_1, fabFc, fabB_2.
22) 3-Oxotetradecanoyl-[acp] <=> (3R)-3-Hydroxytetradecanoyl-[acyl-carrier protein]. (3R)-3-Hydroxytetradecanoyl-[acyl-carrier protein] + NADP+ <=> 3-Oxotetradecanoyl-[acp] + NADPH + H+ (R04566, EC 1.1.1.100). Catalysed by 3-oxoacyl-[acyl-carrier protein] reductase: fabG_5.
23) (3R)-3-Hydroxytetradecanoyl-[acyl-carrier protein] <=> trans-Tetradec-2-enoyl-[acp]. (3R)-3-Hydroxytetradecanoyl-[acyl-carrier protein] <=> trans-Tetradec-2-enoyl-[acp] + H2O (R04568, EC 4.2.1.59). Catalysed by 3-hydroxyacyl-[acyl-carrier-protein] dehydratase: fabZ.
24) trans-Tetradec-2-enoyl-[acp] <=> Tetradecanoyl-[acp]. Tetradecanoyl-[acp] + NAD+ <=> trans-Tetradec-2-enoyl-[acp] + NADH + H+ (R04966, EC 1.3.1.9). Catalysed by enoyl-[acyl-carrier protein] reductase I: fabI. Alternatively: Tetradecanoyl-[acp] + NADP+ <=> trans-Tetradec-2-enoyl-[acp] + NADPH + H+ (R04967, EC 1.3.1.10, 1.3.1.104). Catalysed by enoyl-[acyl-carrier protein] reductase I: fabI; enoyl-[acyl-carrier protein] reductase III: fabL.
25) Tetradecanoyl-[acp] + Malonyl-[acyl-carrier protein] => 3-Oxohexadecanoyl-[acp]. Tetradecanoyl-[acp] + Malonyl-[acyl-carrier protein] <=> 3-Oxohexadecanoyl-[acp] + CO2 + Acyl-carrier protein (R04968, EC 2.3.1.179, 2.3.1.41). Catalysed by 3-oxoacyl-[acyl-carrier-protein] synthase I: fabFn; 3-oxoacyl-[acyl-carrier-protein] synthase II: fabB_1, fabFc, fabB_2.
26) 3-Oxohexadecanoyl-[acp] <=> (3R)-3-Hydroxypalmitoyl-[acyl-carrier protein]. (3R)-3-Hydroxypalmitoyl-[acyl-carrier protein] + NADP+ <=> 3-Oxohexadecanoyl-[acp] + NADPH + H+ (R04543, EC 1.1.1.100). Catalysed by 3-oxoacyl-[acyl-carrier protein] reductase: fabG_5.
27) (3R)-3-Hydroxypalmitoyl-[acyl-carrier protein] <=> trans-Hexadec-2-enoyl-[acp]. (3R)-3-Hydroxypalmitoyl-[acyl-carrier protein] <=> trans-Hexadec-2-enoyl-[acp] + H2O (R04544, EC 4.2.1.59). Catalysed by 3-hydroxyacyl-[acyl-carrier-protein] dehydratase: fabZ.
28) trans-Hexadec-2-enoyl-[acp] <=> Hexadecanoyl-[acp]. Hexadecanoyl-[acp] + NAD+ <=> trans-Hexadec-2-enoyl-[acp] + NADH + H+ (R04969, EC 1.3.1.9). Catalysed by enoyl-[acyl-carrier protein] reductase I: fabI. Alternatively: Hexadecanoyl-[acp] + NADP+ <=> trans-Hexadec-2-enoyl-[acp] + NADPH + H+ (R04970, EC 1.3.1.10, 1.3.1.104). Catalysed by enoyl-[acyl-carrier protein] reductase I: fabI; enoyl-[acyl-carrier protein] reductase III: fabL.

Reaction sequence 2 (genes listed for only part of it):
1) Acetyl-CoA <=> Malonyl-CoA. ATP + Acetyl-CoA + HCO3- <=> ADP + Orthophosphate + Malonyl-CoA (R00742, EC 6.4.1.2). Catalysed by acetyl-CoA carboxylase, biotin carboxylase subunit: accC_1 (44548918_00439); acetyl-CoA carboxylase carboxyl transferase subunit alpha: accA (44548918_01731); acetyl-CoA carboxylase carboxyl transferase subunit beta: accD (44548918_01102); acetyl-CoA carboxylase biotin carboxyl carrier protein: accB (44548918_00440).
2) Malonyl-CoA => Malonyl-[acyl-carrier protein]. Malonyl-CoA + Acyl-carrier protein <=> CoA + Malonyl-[acyl-carrier protein] (R01626, EC 2.3.1.39). Catalysed by [acyl-carrier-protein] S-malonyltransferase: fabD (44548918_01349).
3) From the substrate of step 1: Acetyl-CoA => Acetyl-[acyl-carrier protein]. Reaction R01624. No gene is listed for this step.
4) Acetyl-[acyl-carrier protein] + Malonyl-[acyl-carrier protein] => Acetoacetyl-[acp]. Reaction R04355 (fabFn, fabB_1, fabFc, fabB_2), as in step 1 of reaction sequence 1.
* Alternative to steps 3-4: Acetyl-CoA + Malonyl-[acyl-carrier protein] => Acetoacetyl-[acp]. Acetyl-CoA + Malonyl-[acyl-carrier protein] <=> Acetoacetyl-[acp] + CoA + CO2 (R10707, EC 2.3.1.180). Catalysed by 3-oxoacyl-[acyl-carrier-protein] synthase III: fabH (44548918_01348).

Further reactions:
* Hexadecanoic acid => Palmitoyl-CoA. ATP + Hexadecanoic acid + CoA <=> AMP + Palmitoyl-CoA + Diphosphate (R01280, EC 6.2.1.3). Catalysed by long-chain-fatty-acid---CoA ligase: hcl (44548918_00705), fAA1 (44548918_00860), fadD (44548918_01531).
* Acyl-[acyl-carrier protein] + Malonyl-[acyl-carrier protein] => 3-Oxoacyl-[acyl-carrier protein]. Acyl-[acyl-carrier protein] + Malonyl-[acyl-carrier protein] <=> 3-Oxoacyl-[acyl-carrier protein] + CO2 + Acyl-carrier protein (R02768, EC 2.3.1.179, 2.3.1.41). Catalysed by 3-oxoacyl-[acyl-carrier-protein] synthase I: fabFn; 3-oxoacyl-[acyl-carrier-protein] synthase II: fabB_1, fabFc, fabB_2.
* 3-Oxoacyl-[acyl-carrier protein] <=> (3R)-3-Hydroxyacyl-[acyl-carrier protein]. (3R)-3-Hydroxyacyl-[acyl-carrier protein] + NADP+ <=> 3-Oxoacyl-[acyl-carrier protein] + NADPH + H+ (R02767, EC 1.1.1.100). Catalysed by 3-oxoacyl-[acyl-carrier protein] reductase: fabG_5.
* (3R)-3-Hydroxyacyl-[acyl-carrier protein] <=> trans-2,3-Dehydroacyl-[acyl-carrier protein]. (3R)-3-Hydroxyacyl-[acyl-carrier protein] <=> trans-2,3-Dehydroacyl-[acyl-carrier protein] + H2O (R10208, EC 4.2.1.59). Catalysed by 3-hydroxyacyl-[acyl-carrier-protein] dehydratase: fabZ.
* trans-2,3-Dehydroacyl-[acyl-carrier protein] <=> Acyl-[acyl-carrier protein]. Acyl-[acyl-carrier protein] + NAD+ <=> trans-2,3-Dehydroacyl-[acyl-carrier protein] + NADH + H+ (R01403, EC 1.3.1.9). Catalysed by enoyl-[acyl-carrier protein] reductase I: fabI.
* trans-2,3-Dehydroacyl-[acyl-carrier protein] <=> Acyl-[acyl-carrier protein]. Acyl-[acyl-carrier protein] + NADP+ <=> trans-2,3-Dehydroacyl-[acyl-carrier protein] + NADPH + H+ (R01404, EC 1.3.1.10, 1.3.1.104). Catalysed by enoyl-[acyl-carrier protein] reductase I: fabI; enoyl-[acyl-carrier protein] reductase III: fabL.
* Hexadecanoyl-[acp] + Malonyl-[acyl-carrier protein] => 3-Oxostearoyl-[acp]. Hexadecanoyl-[acp] + Malonyl-[acyl-carrier protein] <=> 3-Oxostearoyl-[acp] + Acyl-carrier protein + CO2 (R07762, EC 2.3.1.179, 2.3.1.41). Catalysed by 3-oxoacyl-[acyl-carrier-protein] synthase I: fabFn; 3-oxoacyl-[acyl-carrier-protein] synthase II: fabB_1, fabFc, fabB_2.
* 3-Oxostearoyl-[acp] <=> (3R)-3-Hydroxyoctadecanoyl-[acyl-carrier protein]. 3-Oxostearoyl-[acp] + NADPH + H+ <=> (3R)-3-Hydroxyoctadecanoyl-[acyl-carrier protein] + NADP+ (R07763, EC 1.1.1.100). Catalysed by 3-oxoacyl-[acyl-carrier protein] reductase: fabG_5.
* (3R)-3-Hydroxyoctadecanoyl-[acyl-carrier protein] <=> (2E)-Octadecenoyl-[acp]. (3R)-3-Hydroxyoctadecanoyl-[acyl-carrier protein] <=> (2E)-Octadecenoyl-[acp] + H2O (R07764, EC 2.3.1.-, 4.2.1.-). Catalysed by 3-hydroxyacyl-[acyl-carrier-protein] dehydratase: fabZ.
* (2E)-Octadecenoyl-[acp] <=> Octadecanoyl-[acyl-carrier protein]. (2E)-Octadecenoyl-[acp] + NADH + H+ <=> Octadecanoyl-[acyl-carrier protein] + NAD+ (R07765, EC 1.3.1.9). Catalysed by enoyl-[acyl-carrier protein] reductase I: fabI.
* Long-chain fatty acid => Long-chain acyl-CoA. ATP + Long-chain fatty acid + CoA <=> AMP + Diphosphate + Long-chain acyl-CoA (R00390, EC 6.2.1.3). Catalysed by long-chain-fatty-acid---CoA ligase: hcl, fAA1, fadD.

Other genes on the map:
* acpP (44548918_00267): acyl carrier protein [K02078]
* acp (44548918_01351): acyl carrier protein [K02078]

This pathway is Fatty acid biosynthesis - Legionella lansingensis.
KEGG pathway llg00061
Class: Metabolism > Lipid metabolism

Modules complete in this genome:
* beta-Oxidation, acyl-CoA synthesis (M00086)
* Fatty acid biosynthesis, initiation (M00082)
* Fatty acid biosynthesis, elongation (M00083)
